Glutathione metabolism in Salipiger pallidus

Class: Sulfur metabolism. Proteins placed by automatic annotation (unreviewed entries).

Member: glutathione gamma-glutamate hydrolase (EC 3.4.19.13); gamma-glutamyltransferase (EC 2.3.2.2). Genes: GCM10011415_09990 (A0A8J2ZHZ7)
  glutathione + H2O = L-cysteinylglycine + L-glutamate [RHEA:28807]
  an S-substituted glutathione + H2O = an S-substituted L-cysteinylglycine + L-glutamate [RHEA:59468]
  an N-terminal (5-L-glutamyl)-[peptide] + an alpha-amino acid = 5-L-glutamyl amino acid + an N-terminal L-alpha-aminoacyl-[peptide] [RHEA:23904]
Member: glutathione gamma-glutamate hydrolase (EC 3.4.19.13); gamma-glutamyltransferase (EC 2.3.2.2). Genes: ggt (GCM10011415_09570, A0A8J2ZHN9)
  an S-substituted glutathione + H2O = an S-substituted L-cysteinylglycine + L-glutamate [RHEA:59468]
  glutathione + H2O = L-cysteinylglycine + L-glutamate [RHEA:28807]
  an N-terminal (5-L-glutamyl)-[peptide] + an alpha-amino acid = 5-L-glutamyl amino acid + an N-terminal L-alpha-aminoacyl-[peptide] [RHEA:23904]
